Organism: Gossypium laxum. Proteins placed by automatic annotation (unreviewed entries).

Sub-pathway: L-methionine from S-methyl-5-thio-alpha-D-ribose 1-phosphate
Step 5 of 6: acireductone dioxygenase (Fe(2+)-requiring) (EC 1.13.11.54); acireductone dioxygenase (Ni(2+)-requiring) (EC 1.13.11.53). Genes: Golax_009822 (A0A7J8ZG26)
  1,2-dihydroxy-5-(methylsulfanyl)pent-1-en-3-one + O2 = 4-methylsulfanyl-2-oxobutanoate + formate + 2 H(+) [RHEA:24504]
  1,2-dihydroxy-5-(methylsulfanyl)pent-1-en-3-one + O2 = 3-(methylsulfanyl)propanoate + CO + formate + 2 H(+) [RHEA:14161]

Pathway: L-methionine biosynthesis via salvage pathway (amino-acid biosynthesis) in Gossypium laxum.
